Organism: Acer truncatum
Source: MapMan bin assignment (PLAZA 5.0)

Genes assigned to this bin (5):
Atru.chr1.1107, Atru.chr13.1926, Atru.chr3.4231, Atru.chr7.411, Atru.chr7.831

MapMan bin: Cytoskeleton organisation > microfilament network > actin polymerisation > villin actin-crosslinking factor
Identifier: 20.2.2.5
Parent bin: Cytoskeleton organisation > microfilament network > actin polymerisation
